Pathway: Peptidoglycan biosynthesis - Stakelama tenebrarum
KEGG pathway spzr00550
Organism: Stakelama tenebrarum (Prokaryotes > Bacteria > Alphaproteobacteria > Stakelama)
The steps and any description are KEGG's general ones. This genome's genes are matched to them by orthology.
Class: Metabolism > Glycan biosynthesis and metabolism

Reactions:
  UDP-N-acetyl-alpha-D-glucosamine => UDP-N-acetyl-3-(1-carboxyvinyl)-D-glucosamine. Phosphoenolpyruvate + UDP-N-acetyl-alpha-D-glucosamine <=> UDP-N-acetyl-3-(1-carboxyvinyl)-D-glucosamine + Orthophosphate (R00660, EC 2.5.1.7). Catalysed by UDP-N-acetylglucosamine 1-carboxyvinyltransferase: murA (G5C33_19060).
  UDP-N-acetyl-3-(1-carboxyvinyl)-D-glucosamine => UDP-N-acetylmuramate. UDP-N-acetylmuramate + NAD+ <=> UDP-N-acetyl-3-(1-carboxyvinyl)-D-glucosamine + NADH + H+ (R03191, EC 1.3.1.98). Catalysed by UDP-N-acetylmuramate dehydrogenase: murB (G5C33_08430).
  UDP-N-acetylmuramate => UDP-N-acetylmuramoyl-L-alanine. ATP + UDP-N-acetylmuramate + L-Alanine <=> ADP + Orthophosphate + UDP-N-acetylmuramoyl-L-alanine (R03193, EC 6.3.2.8). Catalysed by UDP-N-acetylmuramate--alanine ligase: G5C33_06265, G5C33_08420.
  UDP-N-acetylmuramoyl-L-alanine => UDP-N-acetylmuramoyl-L-alanyl-D-glutamate. ATP + UDP-N-acetylmuramoyl-L-alanine + D-Glutamate <=> ADP + Orthophosphate + UDP-N-acetylmuramoyl-L-alanyl-D-glutamate (R02783, EC 6.3.2.9). Catalysed by UDP-N-acetylmuramoylalanine--D-glutamate ligase: murD (G5C33_08405).
  UDP-N-acetylmuramoyl-L-alanyl-gamma-D-glutamyl-L-lysine + D-Alanyl-D-alanine => UDPMurNAc(oyl-L-Ala-D-gamma-Glu-L-Lys-D-Ala-D-Ala). ATP + UDP-N-acetylmuramoyl-L-alanyl-gamma-D-glutamyl-L-lysine + D-Alanyl-D-alanine <=> ADP + Orthophosphate + UDPMurNAc(oyl-L-Ala-D-gamma-Glu-L-Lys-D-Ala-D-Ala) (R04573, EC 6.3.2.10). Catalysed by UDP-N-acetylmuramoyl-tripeptide--D-alanyl-D-alanine ligase: G5C33_08395.
  UDPMurNAc(oyl-L-Ala-D-gamma-Glu-L-Lys-D-Ala-D-Ala) + di-trans,poly-cis-Undecaprenyl phosphate => MurAc(oyl-L-Ala-D-gamma-Glu-L-Lys-D-Ala-D-Ala)-diphospho-undecaprenol. UDPMurNAc(oyl-L-Ala-D-gamma-Glu-L-Lys-D-Ala-D-Ala) + di-trans,poly-cis-Undecaprenyl phosphate <=> UMP + MurAc(oyl-L-Ala-D-gamma-Glu-L-Lys-D-Ala-D-Ala)-diphospho-undecaprenol (R05629, EC 2.7.8.13). Catalysed by phospho-N-acetylmuramoyl-pentapeptide-transferase: G5C33_08400.
  MurAc(oyl-L-Ala-D-gamma-Glu-L-Lys-D-Ala-D-Ala)-diphospho-undecaprenol => Undecaprenyl-diphospho-N-acetylmuramoyl-(N-acetylglucosamine)-L-alanyl-gamma-D-glutamyl-L-lysyl-D-alanyl-D-alanine. MurAc(oyl-L-Ala-D-gamma-Glu-L-Lys-D-Ala-D-Ala)-diphospho-undecaprenol + UDP-N-acetyl-alpha-D-glucosamine <=> Undecaprenyl-diphospho-N-acetylmuramoyl-(N-acetylglucosamine)-L-alanyl-gamma-D-glutamyl-L-lysyl-D-alanyl-D-alanine + UDP (R05662, EC 2.4.1.227). Catalysed by UDP-N-acetylglucosamine--N-acetylmuramyl-(pentapeptide) pyrophosphoryl-undecaprenol N-acetylglucosamine transferase: murG (G5C33_08415).
  UDP-N-acetylmuramoyl-L-alanyl-D-glutamate => UDP-N-acetylmuramoyl-L-alanyl-gamma-D-glutamyl-meso-2,6-diaminopimelate. ATP + UDP-N-acetylmuramoyl-L-alanyl-D-glutamate + meso-2,6-Diaminoheptanedioate <=> ADP + Orthophosphate + UDP-N-acetylmuramoyl-L-alanyl-gamma-D-glutamyl-meso-2,6-diaminopimelate (R02788, EC 6.3.2.13). Catalysed by UDP-N-acetylmuramoyl-L-alanyl-D-glutamate--2,6-diaminopimelate ligase: G5C33_08390.
  UDP-N-acetylmuramoyl-L-alanyl-gamma-D-glutamyl-meso-2,6-diaminopimelate + D-Alanyl-D-alanine => UDP-N-acetylmuramoyl-L-alanyl-D-glutamyl-6-carboxy-L-lysyl-D-alanyl-D-alanine. ATP + UDP-N-acetylmuramoyl-L-alanyl-gamma-D-glutamyl-meso-2,6-diaminopimelate + D-Alanyl-D-alanine <=> ADP + Orthophosphate + UDP-N-acetylmuramoyl-L-alanyl-D-glutamyl-6-carboxy-L-lysyl-D-alanyl-D-alanine (R04617, EC 6.3.2.10). Catalysed by UDP-N-acetylmuramoyl-tripeptide--D-alanyl-D-alanine ligase: G5C33_08395.
  UDP-N-acetylmuramoyl-L-alanyl-D-glutamyl-6-carboxy-L-lysyl-D-alanyl-D-alanine + di-trans,poly-cis-Undecaprenyl phosphate => Undecaprenyl-diphospho-N-acetylmuramoyl-L-alanyl-D-glutamyl-meso-2,6-diaminopimeloyl-D-alanyl-D-alanine. UDP-N-acetylmuramoyl-L-alanyl-D-glutamyl-6-carboxy-L-lysyl-D-alanyl-D-alanine + di-trans,poly-cis-Undecaprenyl phosphate <=> UMP + Undecaprenyl-diphospho-N-acetylmuramoyl-L-alanyl-D-glutamyl-meso-2,6-diaminopimeloyl-D-alanyl-D-alanine (R05630, EC 2.7.8.13). Catalysed by phospho-N-acetylmuramoyl-pentapeptide-transferase: G5C33_08400.
  Undecaprenyl-diphospho-N-acetylmuramoyl-L-alanyl-D-glutamyl-meso-2,6-diaminopimeloyl-D-alanyl-D-alanine => Undecaprenyl-diphospho-N-acetylmuramoyl-(N-acetylglucosamine)-L-alanyl-D-glutamyl-meso-2,6-diaminopimeloyl-D-alanyl-D-alanine. Undecaprenyl-diphospho-N-acetylmuramoyl-L-alanyl-D-glutamyl-meso-2,6-diaminopimeloyl-D-alanyl-D-alanine + UDP-N-acetyl-alpha-D-glucosamine <=> Undecaprenyl-diphospho-N-acetylmuramoyl-(N-acetylglucosamine)-L-alanyl-D-glutamyl-meso-2,6-diaminopimeloyl-D-alanyl-D-alanine + UDP (R05032, EC 2.4.1.227). Catalysed by UDP-N-acetylglucosamine--N-acetylmuramyl-(pentapeptide) pyrophosphoryl-undecaprenol N-acetylglucosamine transferase: murG.
  UDP-N-acetyl-3-(1-carboxyvinyl)-D-glucosamine => UDP-N-acetylmuramate. UDP-N-acetylmuramate + NADP+ <=> UDP-N-acetyl-3-(1-carboxyvinyl)-D-glucosamine + NADPH + H+ (R03192, EC 1.3.1.98). Catalysed by UDP-N-acetylmuramate dehydrogenase: murB.
  D-Alanine <=> D-Alanyl-D-alanine. ATP + 2 D-Alanine <=> ADP + Orthophosphate + D-Alanyl-D-alanine (R01150, EC 6.3.2.4). Catalysed by D-alanine-D-alanine ligase: G5C33_08435.
  di-trans,poly-cis-Undecaprenol => di-trans,poly-cis-Undecaprenyl phosphate. ATP + di-trans,poly-cis-Undecaprenol <=> ADP + di-trans,poly-cis-Undecaprenyl phosphate (R05626, EC 2.7.1.66). Catalysed by undecaprenol kinase: G5C33_15355.
  trans,trans-Farnesyl diphosphate => di-trans,poly-cis-Undecaprenyl diphosphate. trans,trans-Farnesyl diphosphate + 8 Isopentenyl diphosphate <=> di-trans,poly-cis-Undecaprenyl diphosphate + 8 Diphosphate (R06447, EC 2.5.1.31). Catalysed by undecaprenyl diphosphate synthase: G5C33_11170.
  di-trans,poly-cis-Undecaprenyl diphosphate => di-trans,poly-cis-Undecaprenyl phosphate. di-trans,poly-cis-Undecaprenyl diphosphate + H2O <=> di-trans,poly-cis-Undecaprenyl phosphate + Orthophosphate (R05627, EC 3.6.1.27). Catalysed by undecaprenyl-diphosphatase: G5C33_02540.

Other genes on the map:
  mtgA (G5C33_13325): monofunctional biosynthetic peptidoglycan transglycosylase [K03814; EC 2.4.99.28]
  G5C33_00490: penicillin-binding protein [K05366; EC 2.4.99.28, 3.4.16.4]
  G5C33_01100: PBP1A family penicillin-binding protein [K05366; EC 2.4.99.28, 3.4.16.4]
  G5C33_18930: penicillin-binding protein [K05366; EC 2.4.99.28, 3.4.16.4]
  pbpC (G5C33_18815): penicillin-binding protein 1C [K05367; EC 2.4.99.28]
  G5C33_08410: FtsW/RodA/SpoVE family cell cycle protein [K03588; EC 2.4.99.28]
  rodA (G5C33_11740): rod shape-determining protein RodA [K05837; EC 2.4.99.28]
  mrdA (G5C33_11735): penicillin-binding protein 2 [K05515; EC 3.4.16.4]
  G5C33_08385: penicillin-binding protein 2 [K03587; EC 3.4.16.4]
  G5C33_11230: D-alanyl-D-alanine carboxypeptidase [K07258; EC 3.4.16.4]
